5-phospho-alpha-D-ribose 1-diphosphate biosynthesis in Gluconacetobacter asukensis

Class: Metabolic intermediate biosynthesis. Proteins placed by automatic annotation (unreviewed entries).

Sub-pathway: 5-phospho-alpha-D-ribose 1-diphosphate from D-ribose 5-phosphate (route I)
Step 1 of 1: ribose-phosphate diphosphokinase (EC 2.7.6.1). Genes: prs (HLH35_12805, A0A7W4J1I0)
  D-ribose 5-phosphate + ATP = 5-phospho-alpha-D-ribose 1-diphosphate + AMP + H(+) [RHEA:15609]
